Organism: Alicyclobacillus tolerans. Proteins placed by automatic annotation (unreviewed entries).

Member: acyl phosphate:glycerol-3-phosphate acyltransferase (EC 2.3.1.275). Genes: plsY (SAMN05443507_13318, A0A1M6XCT0)
  an acyl phosphate + sn-glycerol 3-phosphate = a 1-acyl-sn-glycero-3-phosphate + phosphate [RHEA:34075]
Member: phosphate acyltransferase (EC 2.3.1.274). Genes: plsX (SAMN05443507_109106, A0A1M6QAP0)
  a fatty acyl-[ACP] + phosphate = an acyl phosphate + holo-[ACP] [RHEA:42292]

Pathway: phospholipid metabolism (lipid metabolism) in Alicyclobacillus tolerans.
